Organism: Bacillus smithii 7_3_47FAA. Proteins placed by automatic annotation (unreviewed entries).

Other members. Genes: HMPREF1015_01344 (G9QHY0)

Pathway: ubiquinone biosynthesis (cofactor biosynthesis) in Bacillus smithii 7_3_47FAA.
